Terpenoid backbone biosynthesis - Frankliniella occidentalis (western flower thrips)
KEGG pathway foc00900
Organism: Frankliniella occidentalis (western flower thrips) (Eukaryotes > Animals > Insects > other Insecta)
Genes are placed on KEGG's reference pathway by orthology. The organism may not use every step.
Class: Metabolism > Metabolism of terpenoids and polyketides

Terpenoids, also known as isoprenoids, are a large class of natural products consisting of isoprene (C5) units. There are two biosynthetic pathways, the mevalonate pathway and the non-mevalonate pathway or the MEP/DOXP pathway, for the terpenoid building blocks: isopentenyl diphosphate (IPP) and dimethylallyl diphosphate (DMAPP). The action of prenyltransferases then generates higher-order building blocks: geranyl diphosphate (GPP), farsenyl diphosphate (FPP), and geranylgeranyl diphosphate (GGPP), which are the precursors of monoterpenoids (C10), sesquiterpenoids (C15), and diterpenoids (C20), respectively. Condensation of these building blocks gives rise to the precursors of sterols (C30) and carotenoids (C40). The MEP/DOXP pathway is absent in higher animals and fungi, but in green plants the MEP/DOXP and mevalonate pathways co-exist in separate cellular compartments. The MEP/DOXP pathway, operating in the plastids, is responsible for the formation of essential oil monoterpenes and linalyl acetate, some sesquiterpenes, diterpenes, and carotenoids and phytol. The mevalonate pathway, operating in the cytosol, gives rise to triterpenes, sterols, and most sesquiterpenes.

## C5 isoprenoid biosynthesis, mevalonate pathway (module M00095, complete in this genome)
1. Acetyl-CoA <=> Acetoacetyl-CoA. 2 Acetyl-CoA <=> CoA + Acetoacetyl-CoA (R00238, EC 2.3.1.9). Catalysed by acetyl-CoA C-acetyltransferase: 113203954, 113210204, Acat1 (113211280).
2. Acetoacetyl-CoA + Acetyl-CoA => (S)-3-Hydroxy-3-methylglutaryl-CoA. (S)-3-Hydroxy-3-methylglutaryl-CoA + CoA <=> Acetyl-CoA + H2O + Acetoacetyl-CoA (R01978, EC 2.3.3.10). Catalysed by hydroxymethylglutaryl-CoA synthase: 113215812.
3. (S)-3-Hydroxy-3-methylglutaryl-CoA => (R)-Mevalonate. (R)-Mevalonate + CoA + 2 NADP+ <=> (S)-3-Hydroxy-3-methylglutaryl-CoA + 2 NADPH + 2 H+ (R02082, EC 1.1.1.34). Catalysed by hydroxymethylglutaryl-CoA reductase (NADPH): Hmgcr (113208675).
4. (R)-Mevalonate => (R)-5-Phosphomevalonate. ATP + (R)-Mevalonate <=> ADP + (R)-5-Phosphomevalonate (R02245, EC 2.7.1.36). Catalysed by mevalonate kinase: 113206823.
5. (R)-5-Phosphomevalonate => (R)-5-Diphosphomevalonate. ATP + (R)-5-Phosphomevalonate <=> ADP + (R)-5-Diphosphomevalonate (R03245, EC 2.7.4.2). Catalysed by phosphomevalonate kinase: 113210356.
6. (R)-5-Diphosphomevalonate => Isopentenyl diphosphate. ATP + (R)-5-Diphosphomevalonate <=> ADP + Orthophosphate + Isopentenyl diphosphate + CO2 (R01121, EC 4.1.1.33). Catalysed by diphosphomevalonate decarboxylase: Mvd (113205801).
7. Isopentenyl diphosphate <=> Dimethylallyl diphosphate (R01123, EC 5.3.3.2). Catalysed by isopentenyl-diphosphate Delta-isomerase: Idi (113207953).

## C10-C20 isoprenoid biosynthesis, non-plant eukaryotes (module M00367, complete in this genome)
1. Dimethylallyl diphosphate + Isopentenyl diphosphate => Geranyl diphosphate. Dimethylallyl diphosphate + Isopentenyl diphosphate <=> Diphosphate + Geranyl diphosphate (R01658, EC 2.5.1.1). Catalysed by farnesyl diphosphate synthase: 113203484; geranylgeranyl diphosphate synthase, type III: qm (113207794).
2. Geranyl diphosphate + Isopentenyl diphosphate => trans,trans-Farnesyl diphosphate. Geranyl diphosphate + Isopentenyl diphosphate <=> Diphosphate + trans,trans-Farnesyl diphosphate (R02003, EC 2.5.1.10). Catalysed by farnesyl diphosphate synthase: 113203484; geranylgeranyl diphosphate synthase, type III: qm.
3. trans,trans-Farnesyl diphosphate + Isopentenyl diphosphate => Geranylgeranyl diphosphate. trans,trans-Farnesyl diphosphate + Isopentenyl diphosphate <=> Diphosphate + Geranylgeranyl diphosphate (R02061, EC 2.5.1.29). Catalysed by geranylgeranyl diphosphate synthase, type III: qm.

## Further reactions
  trans,trans-Farnesyl diphosphate => ditrans,polycis-Polyprenyl diphosphate. trans,trans-Farnesyl diphosphate + n Isopentenyl diphosphate <=> ditrans,polycis-Polyprenyl diphosphate + n Diphosphate (R05556, EC 2.5.1.87). Catalysed by dehydrodolichyl diphosphate syntase complex subunit NUS1: Tango14 (113204615).
  (2E,6E)-Farnesol <=> 2-trans,6-trans-Farnesal. (2E,6E)-Farnesol + NADP+ <=> 2-trans,6-trans-Farnesal + NADPH + H+ (R03264, EC 1.1.1.216). Catalysed by NADP+-dependent farnesol dehydrogenase: 113202289, 113215866.
  trans,trans-Farnesyl diphosphate => all-trans-Decaprenyl diphosphate. trans,trans-Farnesyl diphosphate + 7 Isopentenyl diphosphate <=> all-trans-Decaprenyl diphosphate + 7 Diphosphate (R09249, EC 2.5.1.91). Catalysed by decaprenyl-diphosphate synthase subunit 1: 113216505; decaprenyl-diphosphate synthase subunit 2: Pdss2 (113218220).
  trans,trans-Farnesyl diphosphate => S-Farnesyl protein. trans,trans-Farnesyl diphosphate + Protein-cysteine <=> S-Farnesyl protein + Diphosphate (R09844, EC 2.5.1.58). Catalysed by protein farnesyltransferase subunit beta: Fntb (113203253); protein farnesyltransferase/geranylgeranyltransferase type-1 subunit alpha: Fnta (113206670).
  S-Farnesyl protein => Protein C-terminal S-farnesyl-L-cysteine. S-Farnesyl protein + H2O <=> Protein C-terminal S-farnesyl-L-cysteine + Peptide (R09845, EC 3.4.24.84). Catalysed by STE24 endopeptidase: 113206374; intramembrane prenyl-peptidase: Sras (113207533).
  Protein C-terminal S-farnesyl-L-cysteine => Protein C-terminal S-farnesyl-L-cysteine methyl ester. S-Adenosyl-L-methionine + Protein C-terminal S-farnesyl-L-cysteine <=> S-Adenosyl-L-homocysteine + Protein C-terminal S-farnesyl-L-cysteine methyl ester (R04496, EC 2.1.1.100). Catalysed by protein-S-isoprenylcysteine O-methyltransferase: ste14 (113211424).

## Modules complete in this genome
  C10-C20 isoprenoid biosynthesis, non-plant eukaryotes (M00367)
  C5 isoprenoid biosynthesis, mevalonate pathway (M00095)
